One subsystem of Gut microbiome atlas model msp_0454, a genome-scale metabolic model of unclassified Clostridium (metagenomic species pangenome msp_0454): 12 reactions.
The model file names no subsystems; reactions are grouped by the subsystem or pathway that their identifiers have in BiGG, VMH, KEGG or MetaCyc, so a group may be only a fragment of its pathway.

1. rxn00735, EC 1.1.1.85
   NADH + CO2 + 2-Oxobutyrate <-> NAD + D-erythro-3-Methylmalate  (cytosol)

2. rxn02751
   H2O + Citraconate <-> D-erythro-3-Methylmalate  (cytosol)

3. 3-Carboxy-3-hydroxy-4-methylpentanoate 3-methyl-2-oxobutanoate-lyase, EC 2.3.3.13, 4.1.3.12
   H2O + Acetyl-CoA + 3-Methyl-2-oxobutanoate -> CoA + H+ + 2-Isopropylmalate  (cytosol)

4. 2-Isopropylmalate hydro-lyase, EC 4.2.1.33
   2-Isopropylmalate <-> H2O + 2-Isopropylmaleate  (cytosol)

5. 3-Isopropylmalate hydro-lyase, EC 4.2.1.33
   3-Isopropylmalate <-> H2O + 2-Isopropylmaleate  (cytosol)

6. (R)-2-Methylmalate hydro-lyase, EC 4.2.1.35
   D-Citramalate <-> H2O + Citraconate  (cytosol)

7. 3-Isopropylmalate:NAD+ oxidoreductase, EC 1.1.1.85
   NAD + 3-Isopropylmalate <-> NADH + H+ + 2-isopropyl-3-oxosuccinate  (cytosol)

8. (R)-2,3-Dihydroxy-3-methylbutanoate:NADP+ oxidoreductase, EC 1.1.1.86
   NADPH + H+ + 2-Oxo-3-hydroxyisovalerate -> NADP + 2,3-Dihydroxy-isovalerate  (cytosol)

9. 2-aceto-2-hydroxybutanoate synthase, EC 4.1.3.18
   Pyruvate + H+ + 2-Oxobutyrate -> CO2 + 2-Aceto-2-hydroxybutanoate  (cytosol)

10. (S)-2-Aceto-2-hydroxybutanoate:NADP+ oxidoreductase (isomerizing), EC 1.1.1.86, 5.4.99.3
   2-Aceto-2-hydroxybutanoate <-> (R)-3-Hydroxy-3-methyl-2-oxopentanoate  (cytosol)

11. (R)-2,3-Dihydroxy-3-methylpentanoate:NADP+ oxidoreductase, EC 1.1.1.86
   NADPH + H+ + (R)-3-Hydroxy-3-methyl-2-oxopentanoate -> NADP + 2,3-Dihydroxy-3-methylvalerate  (cytosol)

12. (R)-2,3-Dihydroxy-3-methylpentanoate hydro-lyase, EC 4.2.1.9
   2,3-Dihydroxy-3-methylvalerate -> H2O + 3MOP  (cytosol)

Subsystem: Valine, leucine and isoleucine biosynthesis